Isoleucine, leucine, valine biosynthesis in Euhalothece natronophila Z-M001

Genome GCF_007904085.1 (Cyanobacteriota); 9 of 11 orthologous groups present.

- IlvB, Acetolactate synthase large subunit (COG0028; EC 2.2.1.6): FRE64_RS08565 (WP_146295583.1, 591 aa)
- IlvH, Acetolactate synthase small subunit (COG0440; EC 2.2.1.6): FRE64_RS00580 (WP_146294181.1, 176 aa)
- IlvC, Ketol-acid reductoisomerase (COG0059; EC 1.1.1.86): FRE64_RS03495 (WP_146297265.1, 331 aa)
- IlvD, Dihydroxyacid dehydratase (COG0129; EC 4.2.1.9): FRE64_RS08855 (WP_146295668.1, 562 aa)
- LeuA, Isopropylmalate synthase (COG0119; EC 2.3.3.13): FRE64_RS02085 (WP_146294441.1, 368 aa), FRE64_RS02635 (WP_146294543.1, 536 aa), FRE64_RS09785 (WP_146295896.1, 554 aa)
- LeuC, 3-isopropylmalate dehydratase large subunit (COG0065; EC 4.2.1.33): FRE64_RS02905 (WP_146294590.1, 469 aa)
- LeuD, 3-isopropylmalate dehydratase small subunit (COG0066; EC 4.2.1.33): FRE64_RS02900 (WP_146294589.1, 205 aa)
- IlvE, Branched-chain amino acid aminotransferase (COG0115; EC 2.6.1.42): FRE64_RS11185 (WP_146296236.1, 237 aa)
- AspB, Alanine aminotransferase (COG0436; EC 2.6.1.2): FRE64_RS04305 (WP_146294826.1, 392 aa), FRE64_RS05165 (WP_146294973.1, 389 aa), FRE64_RS06440 (WP_146295201.1, 412 aa), FRE64_RS08545 (WP_146295579.1, 390 aa), FRE64_RS11730 (WP_146296414.1, 395 aa)
Not found in this genome: IlvA (COG1171), TyrB (COG1448)
